Organism: Chondrus crispus
Source: MapMan bin assignment (Mercator4 X4, Ensembl Plants 39)

Genes assigned to this bin (1):
- CHC_T00000296001 (hypothetical protein)

MapMan bin: Protein biosynthesis > translation elongation > hypusination of eEF5 > deoxyhypusine hydroxylase
Identifier: 17.4.6.2
Parent bin: Protein biosynthesis > translation elongation > hypusination of eEF5
